Organism: Asparagus officinalis
Source: MapMan bin assignment (PLAZA 5.0)

Small GTPase (4):
evm.TU.AsparagusV1_04.559.V1.1, evm.TU.AsparagusV1_07.3160.V1.1, evm.TU.AsparagusV1_10.1572.V1.1, evm.TU.AsparagusV1_10.1782.V1.1

Nucleotide exchange factor (4):
evm.TU.AsparagusV1_03.1464.V1.1 evm.TU.AsparagusV1_06.1619.V1.1 evm.TU.AsparagusV1_10.1198.V1.1 evm.TU.AsparagusV1_10.1199.V1.1

Canonical effector (1):
evm.TU.AsparagusV1_05.3274.V1.1

Plant-specific effector (1):
evm.TU.AsparagusV1_09.987.V1.1

MON1-CCZ1 nucleotide exchange factor complex (2):
evm.TU.AsparagusV1_01.3197.V1.1, evm.TU.AsparagusV1_07.279.V1.1

MapMan bin: Vesicle trafficking > post-Golgi trafficking > vesicle tethering > RAB5-RAB7-dependent pathway
Identifier: 22.3.4.5
Parent bin: Vesicle trafficking > post-Golgi trafficking > vesicle tethering
Child terms with annotated genes: Vesicle trafficking > post-Golgi trafficking > vesicle tethering > RAB5-RAB7-dependent pathway > small GTPase (RAB5) (4); Vesicle trafficking > post-Golgi trafficking > vesicle tethering > RAB5-RAB7-dependent pathway > RAB5 nucleotide exchange factor (VPS9) (4); Vesicle trafficking > post-Golgi trafficking > vesicle tethering > RAB5-RAB7-dependent pathway > RAB5 canonical effector (EREX) (1); Vesicle trafficking > post-Golgi trafficking > vesicle tethering > RAB5-RAB7-dependent pathway > RAB5 plant-specific effector (PUF2) (1); Vesicle trafficking > post-Golgi trafficking > vesicle tethering > RAB5-RAB7-dependent pathway > MON1-CCZ1 RAB7 nucleotide exchange factor complex (2)
